Galactose metabolism - Campylobacter lari RM2100
KEGG pathway cla00052
Organism: Campylobacter lari RM2100 (Prokaryotes > Bacteria > Campylobacterota > Campylobacter)
Genes are placed on KEGG's reference pathway by orthology. The organism may not use every step.
Class: Metabolism > Carbohydrate metabolism

Reactions
UDP-alpha-D-galactose <=> UDP-glucose. UDP-glucose <=> UDP-alpha-D-galactose (R00291, EC 5.1.3.2). Catalysed by UDP-glucose 4-epimerase: gne (CLA_1249).
D-Glucose 1-phosphate <=> UDP-glucose. UTP + D-Glucose 1-phosphate <=> Diphosphate + UDP-glucose (R00289, EC 2.7.7.9). Catalysed by UTP--glucose-1-phosphate uridylyltransferase: galU (CLA_0250).
D-Glucose 1-phosphate <=> alpha-D-Glucose 6-phosphate (R00959, EC 5.4.2.2). Catalysed by phosphomannomutase / phosphoglucomutase: CLA_0256.

Compounds on the reference map, across all species
UDP-glucose; D-Glucose; UDP-alpha-D-galactose; D-Fructose 6-phosphate; Sucrose; D-Fructose; D-Glucose 1-phosphate; Glycerone phosphate; Glycerol; D-Glyceraldehyde 3-phosphate; D-Galactose; myo-Inositol; D-Mannose; Lactose; alpha-D-Glucose; alpha-D-Galactose 1-phosphate; Raffinose; D-Glyceraldehyde; alpha-D-Glucose 6-phosphate; D-Sorbitol; D-Tagatose; D-Galactonate; alpha-D-Galactose; D-Tagatose 6-phosphate; D-Galactose 6-phosphate; N-Acetyl-D-galactosamine; 2-Dehydro-3-deoxy-D-galactonate; alpha-D-Galactosyl-(1->3)-1D-myo-inositol; 2-Dehydro-3-deoxy-6-phospho-D-galactonate; Stachyose; Galactitol; D-Galactosamine; D-Galactono-1,5-lactone; D-Galactono-1,4-lactone; UDP-alpha-D-galactofuranose; D-Tagatose 1,6-bisphosphate; Lactose 6'-phosphate; Melibiitol; Epimelibiose; 3-beta-D-Galactosyl-sn-glycerol; Melibiose; D-Gal alpha 1->6D-Gal alpha 1->6D-Glucose; Galactan; Galactitol 1-phosphate; N-Acetyl-D-galactosamine 6-phosphate; D-Galactosamine 6-phosphate

Related pathways
Glycolysis / Gluconeogenesis; Pentose phosphate pathway; Pentose and glucuronate interconversions; Fructose and mannose metabolism; Amino sugar and nucleotide sugar metabolism
